EMBL GEMs Rhodococcus pyridinivorans SB3094: Nitrogen metabolism
Organism: Rhodococcus pyridinivorans SB3094
9 reactions and 8 genes.
The model file names no subsystems; reactions are grouped by the subsystem or pathway that their identifiers have in BiGG, VMH, KEGG or MetaCyc, so a group may be only a fragment of its pathway.

- Allantoin + H2O -> Allantoate + H+ in the cytosol. Allantoinase (EC 3.5.2.5), encoded by allB.
- 2-Oxoglutarate + L-Glutamine + 2 H+ + 2 Reduced ferredoxin -> 2 L-Glutamate + 2 Oxidized ferredoxin in the cytosol. L-glutamate ferredoxin oxidoreductase (EC 1.4.7.1), encoded by Y013_RS23420.
- CO2 + H2O <-> Carbonic acid in the cytosol. Carboxylic acid dissociation, encoded by Y013_RS18225.
- Nicotinamide adenine dinucleotide - reduced + 2 Nitric oxide + 2 O2 -> H+ + Nicotinamide adenine dinucleotide + 2 Nitrate in the cytosol. Nitric oxide dioxygenase (EC 1.14.12.17), encoded by Y013_RS20355.
- 2 H+ + Nitrate + 2 Reduced ferredoxin -> H2O + Nitrite + 2 Oxidized ferredoxin in the cytosol. Ferredoxin-nitrate reductase (EC 1.7.7.2), encoded by Y013_RS15900.
- 4 H+ + 3 Nicotinamide adenine dinucleotide - reduced + Nitrite -> H2O + 3 Nicotinamide adenine dinucleotide + Ammonium hydroxide in the cytosol. Nitrite reductase (NADH), encoded by nirD and Y013_RS06270 and nirB.
- 4 H+ + 3 Nicotinamide adenine dinucleotide phosphate - reduced + Nitrite -> H2O + 3 Nicotinamide adenine dinucleotide phosphate + Ammonium hydroxide in the cytosol. Nitrite reductase (NADPH) (EC 1.7.1.4), encoded by nirD and Y013_RS06270 and nirB.
- Nicotinamide adenine dinucleotide phosphate - reduced + 2 Nitric oxide + 2 O2 -> H+ + Nicotinamide adenine dinucleotide phosphate + 2 Nitrate in the cytosol. Nitric oxide dioxygenase (EC 1.14.12.17), encoded by Y013_RS20355.
- 2 H+ + H2O + (-)-Ureidoglycolate -> CO2 + Glyoxylate + 2 Ammonium in the cytosol. Ureidoglycolate hydrolase (EC 3.5.3.19), no gene assigned.